# Proteasome - Plasmodium knowlesi
KEGG pathway pkn03050
Organism: Plasmodium knowlesi (Eukaryotes > Protists > Alveolates > Apicomplexans)
Projected from a reference pathway through KEGG orthologs, so not all of it need apply to this organism.
Class: Genetic Information Processing > Folding, sorting and degradation

The proteasome is a protein-destroying apparatus involved in many essential cellular functions, such as regulation of cell cycle, cell differentiation, signal transduction pathways, antigen processing for appropriate immune responses, stress signaling, inflammatory responses, and apoptosis. It is capable of degrading a variety of cellular proteins in a rapid and timely fashion and most substrate proteins are modified by ubiquitin before their degradation by the proteasome. The proteasome is a large protein complex consisting of a proteolytic core called the 20S particle and ancillary factors that regulate its activity in various ways. The most common form is the 26S proteasome containing one 20S core particle and two 19S regulatory particles that enable the proteasome to degrade ubiquitinated proteins by an ATP-dependent mechanism. Another form is the immunoproteasome containing two 11S regulatory particles, PA28 alpha and PA28 beta, which are induced by interferon gamma under the conditions of intensified immune response. Other regulatory particles include PA28 gamma and PA200. Although PA28 gamma also belongs to a family of activators of the 20S proteasome, it is localized within the nucleus and forms a homoheptamer. PA28 gamma has been implicated in the regulation of cell cycle progression and apoptosis. PA200 has been identified as a large nuclear protein that stimulates proteasomal hydrolysis of peptides.

Genes:
* PKNH_1263200 (7322459): 26S proteasome regulatory subunit RPN3, putative [K03033]
* PKNH_0824000 (7320417): 26S proteasome non-ATPase regulatory subunit 9, putative [K06693]
* PKNH_0602100 (7319812): 26S proteasome regulatory subunit p55, putative [K03035]
* PKNH_1355800 (7322959): 26S proteasome regulatory subunit RPN6, putative [K03036]
* PKNH_0927200 (7320932): 26S proteasome regulatory subunit RPN7, putative [K03037]
* PKNH_0710800 (7320129): 26S proteasome regulatory subunit RPN8, putative [K03038]
* PKNH_0615200 (7319633): 26S proteasome regulatory subunit RPN9, putative [K03039]
* PKNH_1103100 (7321465): 26S proteasome regulatory subunit RPN11, putative [K03030]
* PKNH_0830100 (7320269): 26S proteasome regulatory subunit RPN12, putative [K03031]
* PKNH_0317200 (7318840): conserved Plasmodium protein, unknown function [K10881]
* PKNH_0110900 (7318458): 26S proteasome regulatory subunit RPN10, putative [K03029]
* PKNH_0415000 (7319280): 26S proteasome regulatory subunit RPN1, putative [K03028]
* PKNH_1215200 (7322329): 26S proteasome regulatory subunit RPN2, putative [K03032]
* PKNH_1344300 (7323014): 26S proteasome regulatory subunit RPN13, putative [K06691]
* PKNH_1411900 (7323518): 26S protease regulatory subunit 7, putative [K03061]
* PKNH_0807400 (7320563): 26S protease regulatory subunit 4, putative [K03062]
* PKNH_1468600 (7323676): tat-binding-like protein [K03066]
* PKNH_1406600 (7323382): 26S protease regulatory subunit 10B, putative [K03064]
* PKNH_0928500 (7320942): 26S protease subunit regulatory subunit 6a [K03065]
* PKNH_0505200 (7319574): 26S proteasome AAA-ATPase subunit RPT3, putative [K03063]
* PKNH_0705500 (7319874): proteasome activator 28, putative [K06697]
* PKNH_0111300 (7318462): proteasome subunit alpha type-6, putative [K02730; EC 3.4.25.1]
* PKNH_1141700 (7321628): proteasome subunit alpha type-2, putative [K02726; EC 3.4.25.1]
* PKNH_1117900 (7321854): proteasome subunit alpha type-4, putative [K02728; EC 3.4.25.1]
* PKNH_1117800 (7321853): proteasome subunit alpha type-7, putative [K02731; EC 3.4.25.1]
* PKNH_0212000 (7318687): proteasome subunit alpha type-5, putative [K02729; EC 3.4.25.1]
* PKNH_1245100 (7322102): proteasome subunit alpha type-1, putative [K02725; EC 3.4.25.1]
* PKNH_0824800 (7320425): proteasome subunit alpha type-3, putative [K02727; EC 3.4.25.1]
* PKNH_0730500 (7320051): proteasome subunit beta type-6, putative [K02738; EC 3.4.25.1]
* PKNH_1200500 (7322515): proteasome subunit beta type-7, putative [K02739; EC 3.4.25.1]
* PKNH_0205600 (7318599): proteasome subunit beta type-3, putative [K02735; EC 3.4.25.1]
* PKNH_1210100 (7322280): proteasome subunit beta type-2, putative [K02734; EC 3.4.25.1]
* PKNH_0811200 (7320481): proteasome subunit beta type-5, putative [K02737; EC 3.4.25.1]
* PKNH_1014900 (7321240): proteasome subunit beta type-1, putative [K02732; EC 3.4.25.1]
* PKNH_0115100 (7318499): proteasome subunit beta type-4, putative [K02736; EC 3.4.25.1]

Related pathways:
* Ubiquitin mediated proteolysis
